cokagem C.okamuranus carotenoid curated: serotonin degradation
Organism: Cladosiphon okamuranus
6 reactions and 54 genes.

1. aryl sulfotransferase
   3'-phosphoadenylyl-sulfate + serotonin → adenosine 3',5'-bisphosphate + H+ + serotonin O-sulfate  (cytosol)
   Genes: (g6399.t2) or (g6399.t1) or (g13030.t1) or (g6480.t1)

2. serotonin oxidase
   serotonin + H2O + oxygen → ammonium + hydrogen peroxide + 5-hydroxyindole acetaldehyde  (cytosol)
   Genes: g8883.t1

3. aldehyde dehydrogenase (NAD)
   5-hydroxyindole acetaldehyde + NAD+ + H2O → 5-hydroxyindole acetate + NADH + 2 H+  (cytosol)
   Genes: (g13104.t1) or (g6884.t1) or (g17510.t1) or (g12290.t1) or (g5640.t1) or (g7349.t2) or (g7337.t1) or (g6074.t1) or (g13273.t1) or (g7349.t1) or (g7349.t3)

4. 5-hydroxytryptophol dehydrogenase
   5-hydroxyindole acetaldehyde + NADH + H+ → NAD+ + 5-hydroxytryptophol  (cytosol)
   Genes: (g16254.t1) or (g13589.t1) or (g9445.t1) or (g13009.t1) or (g7136.t1) or (g13009.t2) or (g5329.t1)

5. aryl sulfotransferase
   5-hydroxytryptophol + 3'-phosphoadenylyl-sulfate → adenosine 3',5'-bisphosphate + H+ + 5-hydroxytryptophol sulfate  (cytosol)
   Genes: (g6399.t2) or (g6399.t1) or (g13030.t1) or (g6480.t1)

6. 5-hydroxytryptophol UDP-glucuronosyltransferase
   UDP-α-D-glucuronate + 5-hydroxytryptophol → UDP + 5-hydroxytryptophol glucuronide  (cytosol)
   Genes: (g9602.t1) or (g3454.t1) or (g3454.t2) or (g6079.t1) or (g14021.t1) or (g12692.t1) or (g5881.t1) or (g16124.t1) or (g8915.t2) or (g8915.t1) or (g13334.t1) or (g5428.t1) or (g13335.t2) or (g13335.t1) or (g13333.t1) or (g8052.t1) or (g8051.t1) or (g8053.t1) or (g3760.t1) or (g4449.t1) or (g14258.t1) or (g10341.t1) or (g18599.t1) or (g10340.t1) or (g18599.t2) or (g7975.t1) or (g14997.t1) or (g11483.t1) or (g15675.t1) or (g16308.t1) or (g10339.t1)

Genes: g6399.t2, g6399.t1, g13030.t1, g6480.t1, g8883.t1, g13104.t1, g6884.t1, g17510.t1, g12290.t1, g5640.t1, g7349.t2, g7337.t1, g6074.t1, g13273.t1, g7349.t1, g7349.t3, g16254.t1, g13589.t1, g9445.t1, g13009.t1, g7136.t1, g13009.t2, g5329.t1, g9602.t1, g3454.t1, g3454.t2, g6079.t1, g14021.t1, g12692.t1, g5881.t1, g16124.t1, g8915.t2, g8915.t1, g13334.t1, g5428.t1, g13335.t2, g13335.t1, g13333.t1, g8052.t1, g8051.t1, g8053.t1, g3760.t1, g4449.t1, g14258.t1, g10341.t1, g18599.t1, g10340.t1, g18599.t2, g7975.t1, g14997.t1, g11483.t1, g15675.t1, g16308.t1, g10339.t1